Organism: Pseudoroseicyclus tamaricis. Proteins placed by automatic annotation (unreviewed entries).

Member: carnitine 3-dehydrogenase (EC 1.1.1.108). Genes: GZA08_04525 (A0A6B2JGF1)
  carnitine + NAD(+) = 3-dehydrocarnitine + NADH + H(+) [RHEA:19265]

Pathway: carnitine metabolism (amine and polyamine metabolism) in Pseudoroseicyclus tamaricis.
